Organism: Halohasta litchfieldiae. Proteins placed by automatic annotation (unreviewed entries).

Sub-pathway: 5-amino-1-(5-phospho-D-ribosyl)imidazole from N(2)-formyl-N(1)-(5-phospho-D-ribosyl)glycinamide
Step 1 of 2: phosphoribosylformylglycinamidine synthase (EC 6.3.5.3). Genes: purS (SAMN05444271_10275, A0A1H6RBU5), purL (SAMN05444271_11222, A0A1H6UWX5)
  N(2)-formyl-N(1)-(5-phospho-beta-D-ribosyl)glycinamide + L-glutamine + ATP + H2O = 2-formamido-N(1)-(5-O-phospho-beta-D-ribosyl)acetamidine + L-glutamate + ADP + phosphate + H(+) [RHEA:17129]
Step 1 of 2: phosphoribosylformylglycinamidine synthase (EC 6.3.5.3); glutaminase (EC 3.5.1.2). Genes: purQ (SAMN05444271_10276, A0A1H6RFV1)
  N(2)-formyl-N(1)-(5-phospho-beta-D-ribosyl)glycinamide + L-glutamine + ATP + H2O = 2-formamido-N(1)-(5-O-phospho-beta-D-ribosyl)acetamidine + L-glutamate + ADP + phosphate + H(+) [RHEA:17129]
  L-glutamine + H2O = L-glutamate + NH4(+) [RHEA:15889]
Step 2 of 2: phosphoribosylformylglycinamidine cyclo-ligase (EC 6.3.3.1). Genes: purM (SAMN05444271_102201, A0A1H6RKZ7)
  2-formamido-N(1)-(5-O-phospho-beta-D-ribosyl)acetamidine + ATP = 5-amino-1-(5-phospho-beta-D-ribosyl)imidazole + ADP + phosphate + H(+) [RHEA:23032]

Sub-pathway: 5-amino-1-(5-phospho-D-ribosyl)imidazole-4-carboxylate from 5-amino-1-(5-phospho-D-ribosyl)imidazole (N5-CAIR route)
Step 1 of 2: 5-(carboxyamino)imidazole ribonucleotide synthase (EC 6.3.4.18). Genes: purK (SAMN05444271_10237, A0A1H6RDZ2)
  5-amino-1-(5-phospho-beta-D-ribosyl)imidazole + hydrogencarbonate + ATP = 5-carboxyamino-1-(5-phospho-D-ribosyl)imidazole + ADP + phosphate + 2 H(+) [RHEA:19317]
Step 2 of 2: 5-(carboxyamino)imidazole ribonucleotide mutase (EC 5.4.99.18). Genes: purE (SAMN05444271_10236, A0A1H6RAA7)
  5-carboxyamino-1-(5-phospho-D-ribosyl)imidazole + H(+) = 5-amino-1-(5-phospho-D-ribosyl)imidazole-4-carboxylate [RHEA:13193]

Sub-pathway: 5-amino-1-(5-phospho-D-ribosyl)imidazole-4-carboxamide from 5-amino-1-(5-phospho-D-ribosyl)imidazole-4-carboxylate
Step 1 of 2: phosphoribosylaminoimidazolesuccinocarboxamide synthase (EC 6.3.2.6). Genes: purC (SAMN05444271_10273, A0A1H6RBM9)
  5-amino-1-(5-phospho-D-ribosyl)imidazole-4-carboxylate + L-aspartate + ATP = (2S)-2-[5-amino-1-(5-phospho-beta-D-ribosyl)imidazole-4-carboxamido]succinate + ADP + phosphate + 2 H(+) [RHEA:22628]

Sub-pathway: IMP from 5-formamido-1-(5-phospho-D-ribosyl)imidazole-4-carboxamide
Step 1 of 1: IMP cyclohydrolase (EC 3.5.4.10). Genes: purO (SAMN05444271_10162, A0A1H6R6I9)
  IMP + H2O = 5-formamido-1-(5-phospho-D-ribosyl)imidazole-4-carboxamide [RHEA:18445]

Sub-pathway: N(1)-(5-phospho-D-ribosyl)glycinamide from 5-phospho-alpha-D-ribose 1-diphosphate
Step 1 of 2: amidophosphoribosyltransferase (EC 2.4.2.14). Genes: purF (SAMN05444271_102150, A0A1H6RT25)
  5-phospho-beta-D-ribosylamine + L-glutamate + diphosphate = 5-phospho-alpha-D-ribose 1-diphosphate + L-glutamine + H2O [RHEA:14905]
Step 2 of 2: phosphoribosylamine--glycine ligase (EC 6.3.4.13). Genes: purD (SAMN05444271_102124, A0A1H6RDP7)
  5-phospho-beta-D-ribosylamine + glycine + ATP = N(1)-(5-phospho-beta-D-ribosyl)glycinamide + ADP + phosphate + H(+) [RHEA:17453]

Not placed at a step:
Other members. Genes: SAMN05444271_11174 (A0A1H6UK11)

Pathway: IMP biosynthesis via de novo pathway (purine metabolism) in Halohasta litchfieldiae.
